# Acarbose and validamycin biosynthesis - Mycolicibacterium brumae
KEGG pathway mbrm00525
Organism: Mycolicibacterium brumae (Prokaryotes > Bacteria > Actinomycetota > Mycolicibacterium)
The steps and any description are KEGG's general ones. This genome's genes are matched to them by orthology.
Class: Metabolism > Biosynthesis of other secondary metabolites

## Reactions
- D-Glucose 1-phosphate => dTDP-glucose. dTTP + D-Glucose 1-phosphate <=> Diphosphate + dTDP-glucose (R02328, EC 2.7.7.24). Catalysed by glucose-1-phosphate thymidylyltransferase: rfbA (L2Z93_003545).
- dTDP-glucose => dTDP-4-oxo-6-deoxy-D-glucose. dTDP-glucose <=> dTDP-4-oxo-6-deoxy-D-glucose + H2O (R06513, EC 4.2.1.46). Catalysed by dTDP-glucose 4,6-dehydratase: rfbB (L2Z93_003197).

## Compounds on the reference map, across all species
D-Glucose 1-phosphate; dTDP-glucose; dTDP-4-amino-4,6-dideoxy-D-glucose; Acarbose; dTDP-4-oxo-6-deoxy-D-glucose; Validamycin A; 2-epi-5-epi-Valiolone; 2-epi-5-epi-Valiolone 7-phosphate; 5-epi-Valiolone 7-phosphate; 5-epi-Valiolone; 2-Keto-5-epi-valiolone; Valienone; Valienone 7-phosphate; Salbostatin; Cetoniacytone A; Validoxylamine A; alpha-D-Sedoheptulopyranose 7-phosphate; Acarbose 7IV-phosphate; 5-epi-Valiolol 7-phosphate; 1-epi-Valienol 7-phosphate; 1,7-Diphospho-1-epi-valienol; NDP-1-epi-valienol 7-phosphate; dTDP-acarviose-7-phosphate; 1-epi-Valienol 1-phosphate; NDP-1-epi-valienol; Salbostatin 6'-phosphate; Validamine 7-phosphate; Validone 7-phosphate; Validoxylamine A 7'-phosphate; 2-Amino-5-epi-valiolone; 2-Aminovalienone; Cetoniacytone B; Validamycin B; Valienol 1-phosphate; GDP-valienol; Valienol 7-phosphate

## Related pathways
- Pentose phosphate pathway; Amino sugar and nucleotide sugar metabolism
